Organism: Sphaerosporella brunnea. Proteins placed by automatic annotation (unreviewed entries).

Sub-pathway: L-serine from 3-phospho-D-glycerate
Step 1 of 3: phosphoglycerate dehydrogenase (EC 1.1.1.95). Genes: FN846DRAFT_779063 (A0A5J5EVE0)
  (2R)-3-phosphoglycerate + NAD(+) = 3-phosphooxypyruvate + NADH + H(+) [RHEA:12641]
Step 2 of 3: phosphoserine transaminase (EC 2.6.1.52). Genes: FN846DRAFT_981669 (A0A5J5EDP4)
  O-phospho-L-serine + 2-oxoglutarate = 3-phosphooxypyruvate + L-glutamate [RHEA:14329]
  4-(phosphooxy)-L-threonine + 2-oxoglutarate = (R)-3-hydroxy-2-oxo-4-phosphooxybutanoate + L-glutamate [RHEA:16573]

Not placed at a step:
Other members. Genes: FN846DRAFT_772950 (A0A5J5F7D9)

Pathway: L-serine biosynthesis (amino-acid biosynthesis) in Sphaerosporella brunnea.
